# Caprolactam degradation - Antarcticirhabdus aurantiaca
KEGG pathway jav00930
Organism: Antarcticirhabdus aurantiaca (Prokaryotes > Bacteria > Alphaproteobacteria > Antarcticirhabdus)
Projected from a reference pathway through KEGG orthologs, so not all of it need apply to this organism.
Class: Metabolism > Xenobiotics biodegradation and metabolism

## Reactions
* epsilon-Caprolactone => 6-Hydroxyhexanoic acid. epsilon-Caprolactone + H2O <=> 6-Hydroxyhexanoic acid (R03751, EC 3.1.1.17). Catalysed by gluconolactonase: OXU80_00060, OXU80_02815.
* 5-Carboxy-2-pentenoyl-CoA => (3S)-3-Hydroxyadipyl-CoA. 5-Carboxy-2-pentenoyl-CoA + H2O <=> (3S)-3-Hydroxyadipyl-CoA (R06942, EC 4.2.1.17). Catalysed by enoyl-CoA hydratase: OXU80_15585; 3-hydroxyacyl-CoA dehydrogenase / enoyl-CoA hydratase / 3-hydroxybutyryl-CoA epimerase: OXU80_06215, OXU80_18285.
* (3S)-3-Hydroxyadipyl-CoA => 3-Oxoadipyl-CoA. (3S)-3-Hydroxyadipyl-CoA + NAD+ <=> 3-Oxoadipyl-CoA + NADH + H+ (R06941, EC 1.1.1.35). Catalysed by 3-hydroxyacyl-CoA dehydrogenase / enoyl-CoA hydratase / 3-hydroxybutyryl-CoA epimerase: OXU80_06215, OXU80_18285.
* Cyclohexyl isocyanide => N-Cyclohexylformamide. N-Cyclohexylformamide <=> Cyclohexyl isocyanide + H2O (R05771, EC 4.2.1.103). Catalysed by cyclohexyl-isocyanide hydratase: OXU80_26325.
